Glycine cleavage in Coxiella-like endosymbiont of Amblyomma americanum

Genome GCF_002850495.1 (Gammaproteobacteria); 1 of 5 orthologous groups present.

- Lpd, Dihydrolipoyl dehydrogenase (COG1249; EC 1.8.1.4): B1F76_RS02025 (WP_039670010.1, 471 aa)
Not found in this genome: GcvP1 (COG0403), GcvP2 (COG1003), GcvT (COG0404), GcvH (COG0509)
